Organism: Tritonibacter multivorans. Proteins placed by automatic annotation (unreviewed entries).

Member: 3-hydroxyisobutyrate dehydrogenase (EC 1.1.1.31). Genes: mmsB (TRM7557_03556, A0A0P1H2L9)
  3-hydroxy-2-methylpropanoate + NAD(+) = 2-methyl-3-oxopropanoate + NADH + H(+) [RHEA:17681]

Pathway: L-valine degradation (amino-acid degradation) in Tritonibacter multivorans.
